Organism: Beta vulgaris
Source: PlantRegMap (part 1 of 2)
Method: promoter scan with the factor's binding motif, no further support

Genes with the motif in their promoter (2059):
Bv_030181z3436 Bv3_062351z799 Bv4_089130_owrs Bv_026821z2630 Bv_035311z5082 Bv3_048350_wnhe Bv4_087320_qyoc Bv2_036760_itnn Bv3_057020_mahi Bv3_058470_udfs Bv_040731z7551 Bv_040471z7399 Bv_017910_neyf Bv_036141z5399 Bv5_108331z1414 Bv_035111z5013 Bv_025511z2331 Bv_042121z8439 Bv_031711z3879 Bv_026751z2620 Bv_030771z3616 Bv_021311z1513 Bv_025471z2327 Bv9_212220_dtfy Bv_027771z2852
Bv_031661z3857 Bv_037470_irms Bv4_083300_kmxo Bv_026121z2477 Bv_029701z3330 Bv5_114041z1615 Bv7_165960_dapr Bv_042951z9130 Bv2_034160_okjj Bv_017681z828 Bv9_212900_yrsd Bv_028211z2943 Bv_040731z7552 Bv_040781z7580 Bv7_170220_amey Bv5_123970_qfpc Bv_042801z8992 Bv4_097350_okyu Bv1_004340_twtp Bv_037301z5889 Bv_030571z3563 Bv_040621z7505 Bv2_025120_nfyw Bv_031191z3747 Bv8_199270_qpxd
Bv1_008120_hsxz Bv7_173860_cmin Bv7_162510_qxny Bv7_179250_rkam Bv6_153260_nnfj Bv_025471z2328 Bv9_223290_ufog Bv6_143921z2032 Bv_026881z2645 Bv2_028550_emga Bv_025660_ufdc Bv6_144520_ezuw Bv_017991z871 Bv4_090650_fwuh Bv1_014620_pnwp Bv_018781z1000 Bv_040711z7540 Bv2_047670_nidt Bv_028421z2985 Bv6_131530_fued Bv8_185360_aafo Bv7_156830_sjmo Bv_042061z8369 Bv4_076950_qikh Bv_040021z7178
Bv7_179000_xsrk Bv_023451z1948 Bv_024011z2047 Bv6_140650_diuq Bv_037101z5822 Bv_021431z1516 Bv_010811z338 Bv3_049830_nuup Bv3_052120_oowd Bv2_025680_cagi Bv_017181z721 Bv3_068290_fqpc Bv_016120_zfud Bv3_053400_jttk Bv8_195850_giqy Bv1_001530_ewdr Bv2_045870_zrjz Bv_019691z1236 Bv7_172330_zcms Bv_030311z3491 Bv2_047320_fqhz Bv4_075380_iomo Bv3_052960_posi Bv_031561z3834 Bv4_097351z1298
Bv_013100_mxwo Bv5_108240_eqtc Bv3_049800_hoee Bv5_125551z1747 Bv_005511z167 Bv_023681z1994 Bv1_014560_maum Bv_034391z4773 Bv7_164150_rkin Bv2_029820_qsgu Bv9_207390_sdep Bv6_153310_kzwo Bv_026731z2616 Bv1_006500_ooma Bv_039261z6787 Bv4_073621z945 Bv5_119910_cjhh Bv2_032181z361 Bv3_060840_gszt Bv_032691z4185 Bv2_044930_mcyf Bv_014240_juxw Bv_017741z840 Bv_018641z982 Bv7_162350_hsrq
Bv_042551z8776 Bv_029591z3297 Bv_011520_xigp Bv5_114770_nmch Bv_025721z2375 Bv_040400_rdcu Bv5_108810_gpmp Bv5_113740_hnrq Bv8_191471z2914 Bv7_158500_wdhm Bv4_089431z1133 Bv5_124011z1687 Bv_043061z9250 Bv6_138170_rngc Bv_030040_ezfn Bv2_043640_dftx Bv_042471z8696 Bv6_131250_tjsf Bv7_179660_dipm Bv8_186820_khtm Bv_006820_gseq Bv_004290_qdmn Bv_038161z6286 Bv7_174060_uxfk Bv_003560_weyi
Bv9_207690_djmi Bv_029501z3286 Bv_038861z6597 Bv_032560_gsot Bv5_107180_nxst Bv8_200060_ohoa Bv5_104420_piyx Bv4_083070_mpza Bv5_122570_rchn Bv_043041z9228 Bv8_191480_yepp Bv_021651z1569 Bv_020031z1305 Bv5_112350_sxak Bv9_216510_zaxc Bv4_073890_cqzp Bv_018590_nwet Bv8_201190_wjpn Bv9_218410_efie Bv5_124590_entf Bv_041391z7904 Bv_034001z4624 Bv2_024150_uuyq Bv4_078140_jkzt Bv9_223560_uxqt
Bv8_183280_nddm Bv_028851z3105 Bv_035421z5106 Bv_031841z3917 Bv9_208321z3156 Bv4_089370_djjd Bv_038011z6223 Bv6_131590_qtjy Bv_018831z1010 Bv1_009040_tepj Bv8_183850_oohj Bv9_210670_faih Bv7_170210_onnc Bv6_143310_rcmf Bv4_083850_peoe Bv_037481z6001 Bv1_006430_wnxf Bv_019601z1222 Bv8_183840_ygjh Bv6_152100_pkfh Bv_019621z1223 Bv4_092660_tfss Bv7_163040_jgmc Bv3_068650_fgmk Bv5_107690_ddrc
Bv2_035521z388 Bv_024571z2136 Bv_028851z3106 Bv_027381z2760 Bv5_098600_hcgi Bv3_061560_ehgy Bv_034241z4721 Bv_032861z4251 Bv_041061z7714 Bv_022390_odfi Bv2_023970_urxy Bv_036901z5719 Bv9_210190_ssfk Bv2_037750_dxkc Bv6_136320_cinr Bv_042961z9152 Bv_042651z8862 Bv_001901z56 Bv7_162310_rpec Bv_018031z877 Bv4_086900_rigp Bv_022841z1809 Bv8_189091z2859 Bv2_047880_zpwj Bv1_010230_ngrw
Bv_029001z3141 Bv6_155230_tfuz Bv8_194400_ozpy Bv6_136110_trko Bv2_046820_pxaz Bv_042121z8436 Bv_023250_coaw Bv_026151z2481 Bv_036151z5411 Bv_023381z1929 Bv_019011z1050 Bv1_016540_ihff Bv8_192720_efum Bv_039381z6833 Bv7_157740_agqd Bv_005850_mrzk Bv_022961z1836 Bv_015541z529 Bv_033991z4619 Bv7_160780_pxfd Bv_031101z3725 Bv5_106490_fawt Bv1_015600_ipmh Bv1_015460_gwcp Bv1_009980_fpdy
Bv3_060130_nzqp Bv4_093701z1182 Bv6_147191z2148 Bv8_189160_jhqh Bv_014041z452 Bv9_203060_rnop Bv7_171470_wdks Bv_034101z4665 Bv_026201z2485 Bv5_112530_odzt Bv5_120870_gock Bv_034001z4623 Bv5_124580_jupc Bv_037921z6168 Bv_039931z7113 Bv1_016010_hcdj Bv6_134890_spue Bv1_008100_mrsx Bv3_066470_ctjq Bv_041901z8238 Bv3_061710_eiwy Bv4_078590_jdgt Bv_042191z8502 Bv6_152070_mynd Bv4_085651z1063
Bv_038741z6552 Bv9_219290_swah Bv5_125550_idwy Bv_038990_uanm Bv6_144340_uies Bv_019361z1153 Bv5_125271z1739 Bv_035001z4965 Bv8_190340_eqhx Bv_041911z8257 Bv_024771z2182 Bv3_068080_hefu Bv5_117130_ruyj Bv_042061z8362 Bv2_029830_czex Bv_033791z4560 Bv_028451z2991 Bv3_057060_jwdn Bv_024101z2059 Bv_039611z6953 Bv5_100330_mzus Bv1_016030_ijzu Bv_042471z8698 Bv3_056220_tirq Bv9_213480_misn
Bv9_210110_ykpd Bv8_202070_yasq Bv_009131z278 Bv_014511z477 Bv8_200571z2959 Bv2_041390_fjuq Bv7_177680_ufjh Bv2_033920_ymqp Bv2_041781z580 Bv9_214610_hjca Bv_030380_xekj Bv_042191z8505 Bv_038911z6640 Bv9_226121z3387 Bv_023491z1961 Bv_041710_pmrg Bv_041821z8164 Bv9_206120_hpnd Bv1_012140_dzho Bv8_201400_nmoy Bv_033151z4325 Bv2_041840_kcea Bv4_080950_mxfp Bv3_070660_nnxz Bv6_147420_rrnh
Bv_041071z7739 Bv_029550_xxea Bv3_050150_tqmz Bv1_006230_prxe Bv_009000_fsdw Bv_042950_pzmu Bv9_212990_hwxq Bv_025620_gqac Bv_042501z8726 Bv6_147680_ottg Bv_029171z3163 Bv_010250_ukgh Bv6_147610_hxmy Bv7_178760_uron Bv3_050410_owet Bv_041821z8153 Bv5_118310_wyqi Bv2_047580_ecsz Bv1_018420_wxrj Bv_031171z3742 Bv6_149860_ywwd Bv3_053560_yhdc Bv9_207911z3137 Bv5_105930_stfd Bv8_200010_xsew
Bv_037361z5921 Bv_002620_tqpy Bv8_183580_njos Bv1_001190_gatn Bv_022871z1818 Bv4_076230_xzpy Bv_041570_powg Bv_017780_umfc Bv7_179411z2659 Bv3_060590_rjpm Bv_018571z972 Bv_035871z5311 Bv2_040800_mjyu Bv6_129030_incy Bv1_021440_jixd Bv8_191220_onoy Bv_030831z3631 Bv7_173890_zrch Bv6_149291z2178 Bv7_162420_idze Bv1_016680_ryfa Bv1_015530_npcq Bv3_054521z694 Bv2_047540_rcux Bv5_103170_nahq
Bv_039111z6718 Bv7_166220_cfri Bv2_039100_tqks Bv9_208181z3145 Bv9_207290_ycqo Bv_035101z5007 Bv1_001540_xzdn Bv_034941z4940 Bv1_019710_ccjj Bv_015980_tauq Bv3_055521z704 Bv5_113700_haqw Bv_013430_cehg Bv_022571z1752 Bv6_144050_yjud Bv_037551z6016 Bv_023781z2016 Bv7_166090_ukmq Bv6_144550_ktyn Bv2_047470_qmgy Bv4_094640_yxsu Bv4_071730_jjxm Bv7_173720_annq Bv_034931z4935 Bv7_164930_mjzc
Bv1_014720_ctzw Bv3_063910_hadr Bv_037981z6195 Bv_027921z2867 Bv7_156730_dwyz Bv_042031z8347 Bv_041381z7896 Bv_002501z83 Bv6_144571z2066 Bv_032941z4279 Bv_011210_yshg Bv7_174280_iwyi Bv5_118350_aoym Bv_030731z3610 Bv_040181z7264 Bv7_174130_yqca Bv1_005170_piut Bv7_180720_cncy Bv_036691z5629 Bv7_178620_cssn Bv4_084230_zzyy Bv_022131z1659 Bv1_006440_cegg Bv2_041090_mzen Bv6_138090_jcer
Bv1_013721z176 Bv_034640_ddwk Bv2_028270_dkfz Bv_002110_zisn Bv_008830_aytx Bv1_009570_snro Bv_019801z1268 Bv3_067151z835 Bv_035041z4987 Bv_038761z6568 Bv2_035690_efqh Bv8_202050_zetn Bv_019361z1152 Bv_020180_fkpq Bv4_088810_ayoo Bv7_158160_wmns Bv_028451z2992 Bv_042551z8780 Bv2_024670_tofd Bv_006660_jkai Bv5_124010_njom Bv8_191390_hcgd Bv6_130010_jyck Bv2_036910_pgri Bv5_105671z1364
Bv_022801z1799 Bv4_075710_apcq Bv2_039400_pzzu Bv1_021681z284 Bv5_116440_fwsd Bv5_105190_wuwu Bv6_136040_hidr Bv6_145130_opxd Bv1_005620_cxoq Bv6_137110_iisk Bv_038550_cpud Bv_014951z499 Bv7_179240_iamf Bv8_188880_jrjh Bv5_119630_ztay Bv7_165080_eeif Bv8_186360_okkj Bv_022081z1648 Bv_017870_oxqy Bv2_023460_yfhy Bv_003750_fxhy Bv_040501z7427 Bv9_218750_ekdw Bv_022251z1700 Bv5_109830_ssrr
Bv_041851z8219 Bv_033001z4296 Bv_041541z8008 Bv_040971z7665 Bv_029181z3174 Bv_036961z5744 Bv6_152610_otyp Bv8_201130_imok Bv_038311z6364 Bv8_189660_pqak Bv_029080_ozxt Bv3_064120_iiqg Bv_008590_puhr Bv_034181z4687 Bv4_096740_puhw Bv4_088831z1130 Bv1_013901z186 Bv3_069081z874 Bv_016630_ikos Bv3_057050_qgaj Bv1_000060_smag Bv_032221z4013 Bv_022131z1660 Bv5_112541z1574 Bv_038441z6445
Bv9_209830_oycp Bv2_025430_kpjx Bv_038511z6475 Bv_038511z6470 Bv4_070950_jkpx Bv5_110971z1504 Bv3_063300_wxyp Bv9_202310_qnip Bv5_124170_uuki Bv_019441z1164 Bv_011341z344 Bv_008370_faie Bv_036341z5511 Bv5_120040_incc Bv7_169000_zddp Bv_033161z4346 Bv_040591z7488 Bv3_066520_prwt Bv7_175330_msra Bv_041061z7732 Bv_023000_hzue Bv_022221z1685 Bv4_074960_ptar Bv2_046201z618 Bv_042111z8423
Bv6_142491z1974 Bv7_166700_eojz Bv_018280_idpx Bv2_024760_izsa Bv5_104940_zody Bv9_224601z3341 Bv2_034390_guog Bv_038511z6472 Bv_039221z6779 Bv7_180550_gecx Bv_020551z1370 Bv_008230_hsqu Bv_019031z1057 Bv_027151z2706 Bv1_015010_jfmx Bv5_110700_hewd Bv_017271z742 Bv6_129300_cywc Bv7_178690_yshc Bv1_010580_mkge Bv_032761z4201 Bv8_191490_frfj Bv8_200270_rdid Bv_041951z8273 Bv5_125291z1740
Bv8_185350_coot Bv6_155600_ggjg Bv_028671z3034 Bv2_037660_inmm Bv_037850_krjc Bv5_122100_ygdi Bv5_106540_xesd Bv_027850_uxfz Bv_033151z4329 Bv4_095080_xigo Bv8_187871z2801 Bv1_010010_zqap Bv_029671z3323 Bv2_047460_jxno Bv_028170_yyzn Bv8_196410_ikia Bv3_054350_kdip Bv6_130290_kxzm Bv_041821z8156 Bv1_010270_waer Bv5_116050_patw Bv5_097730_kkkw Bv_034870_pckj Bv_030851z3640 Bv_039501z6887
Bv1_013151z153 Bv3_063420_jqsz Bv_009330_muai Bv_038451z6449 Bv_037451z5969 Bv1_006581z16 Bv8_185561z2732 Bv8_183180_yxku Bv1_020230_ssoy Bv_035041z4995 Bv9_209200_sify Bv7_175540_mdof Bv6_152860_kjwz Bv9_212270_wrmo Bv4_082360_zzxz Bv1_006010_wkoi Bv_038101z6264 Bv3_060850_uiro Bv_042620_mksg Bv9_213351z3294 Bv_042161z8456 Bv1_017870_fcaj Bv_029821z3359 Bv_027911z2866 Bv5_098420_gsoo
Bv5_116670_fktp Bv3_061570_mqjt Bv2_031160_fxkg Bv_036741z5652 Bv9_204020_mzyp Bv3_056481z716 Bv_040581z7482 Bv9_219490_tgrx Bv_017291z747 Bv5_105530_moyp Bv6_145410_cfkq Bv4_092890_ywzc Bv2_042850_ghkr Bv_036841z5685 Bv8_200671z2962 Bv8_187730_irsf Bv_027421z2770 Bv4_088670_fasm Bv7_158990_ywag Bv_018971z1045 Bv2_027370_nnup Bv_037361z5917 Bv3_069790_ofec Bv_017391z768 Bv7_168170_xerf
Bv_013880_fyry Bv2_046471z632 Bv3_050290_cugi Bv_023681z1991 Bv4_084260_sfdz Bv1_008130_jjjx Bv9_215180_nrnk Bv_023831z2023 Bv7_179770_znwf Bv_037321z5898 Bv8_195400_mhad Bv9_213290_wgto Bv5_105220_qoay Bv_026801z2627 Bv_042121z8430 Bv_038801z6576 Bv9_208321z3154 Bv9_204660_sksi Bv5_113720_aecf Bv7_176060_gpda Bv7_162340_gxcf Bv3_057090_jpgy Bv9_213990_onfs Bv1_011740_hsjw Bv_035871z5310
Bv_020291z1337 Bv8_198530_exqd Bv7_161470_pdkn Bv3_053510_gqje Bv_025211z2277 Bv5_117370_zcej Bv7_179890_zapo Bv_034281z4743 Bv_023660_djfg Bv_035621z5184 Bv_023491z1966 Bv1_011630_mwgz Bv6_141920_ttsr Bv7_180810_wcdf Bv1_011120_uwzm Bv9_203880_onde Bv_016431z601 Bv3_059630_opzx Bv9_202940_ndnu Bv_042611z8822 Bv2_035760_peaj Bv5_107190_yjff Bv9_222350_sxit Bv1_003140_sdgn Bv_042511z8747
Bv2_030200_phzn Bv4_093380_nuwu Bv4_074450_dtsk Bv3_070350_theh Bv6_142010_npsj Bv_040021z7180 Bv1_010330_akxd Bv_042011z8342 Bv5_114811z1627 Bv_042651z8859 Bv1_017300_zyop Bv4_092730_zotp Bv_033191z4371 Bv7_167120_xrfi Bv8_197690_cgew Bv_007010_dwae Bv4_085980_ujsz Bv_006450_cyhp Bv3_048050_woko Bv7_178530_cfct Bv9_209330_wtoq Bv3_056120_eehf Bv7_170100_tnms Bv2_047571z668 Bv8_193490_muhf
Bv6_136900_phwz Bv_039641z6973 Bv6_137360_oxse Bv_026731z2617 Bv7_160510_rppq Bv7_175900_tgyy Bv_015191z508 Bv6_152250_jpeo Bv9_203140_wsin Bv_009380_kdpp Bv4_085460_edjn Bv6_131970_ctmz Bv_030491z3551 Bv_022661z1775 Bv_019231z1107 Bv4_096780_know Bv2_047721z674 Bv_017521z793 Bv5_102600_qkex Bv5_113610_cktf Bv6_143770_yjho Bv6_127590_ksts Bv_020861z1417 Bv_033651z4515 Bv8_182870_ueus
Bv_020360_nufy Bv2_047790_oiiu Bv5_116040_ksnk Bv_042741z8939 Bv_023910_tors Bv6_145390_rsej Bv4_090220_npuu Bv4_097420_ugqa Bv_038411z6422 Bv2_036450_ykuk Bv_032951z4290 Bv6_148451z2175 Bv3_054171z692 Bv_042561z8788 Bv_041651z8071 Bv9_218160_yadt Bv_042170_joqy Bv_039690_ecdk Bv3_059381z757 Bv_036390_owiz Bv6_136070_jajm Bv3_063410_ixst Bv_029021z3145 Bv_012300_yhfx Bv1_001250_azqs
Bv4_087601z1120 Bv1_015200_zfgz Bv4_086760_aukk Bv_031711z3883 Bv_037211z5863 Bv3_063310_ajje Bv7_161620_ddad Bv6_153170_mqhd Bv_038171z6292 Bv5_104061z1346 Bv_016671z644 Bv7_165121z2458 Bv3_068201z853 Bv_041231z7814 Bv8_200680_gmst Bv9_206270_fnhk Bv_042151z8450 Bv7_164760_zgzn Bv7_167620_hhcm Bv9_205191z3051 Bv8_200280_auzi Bv3_056770_wmxr Bv8_190350_qmcx Bv6_139620_ihgx Bv_014040_eyko
Bv3_063210_gyjq Bv_005160_kgnt Bv2_041360_ykue Bv_022071z1642 Bv_039371z6826 Bv_002061z65 Bv_024171z2079 Bv6_138820_zrmw Bv4_071350_nciw Bv5_099400_ijae Bv_023311z1908 Bv7_164890_itqu Bv5_108691z1423 Bv4_077120_grco Bv_041151z7802 Bv7_163411z2367 Bv9_204971z3039 Bv_033151z4341 Bv8_196420_nanq Bv_032831z4232 Bv_021651z1570 Bv_036841z5684 Bv_041521z7992 Bv_027001z2661 Bv8_191051z2911
Bv3_053440_jdfa Bv_036151z5413 Bv9_203920_xdop Bv_040681z7529 Bv4_085651z1064 Bv3_052570_chkw Bv_038791z6569 Bv_000941z26 Bv_025271z2284 Bv4_093421z1175 Bv5_099020_yunk Bv6_147000_egni Bv_030301z3476 Bv6_154700_darf Bv1_005600_asku Bv_011340_rwnz Bv_023681z1990 Bv_030350_rxun Bv_037931z6181 Bv_033251z4397 Bv2_045270_gssm Bv8_188570_thpm Bv_032411z4071 Bv_041061z7733 Bv_027051z2678
Bv_042871z9037 Bv7_169201z2580 Bv7_167760_ufpc Bv2_037980_csxr Bv3_051870_pyfe Bv7_161010_ykjm Bv_032221z4017 Bv_016831z664 Bv5_102610_zdhc Bv6_143260_qgzy Bv5_100480_xcnx Bv_022580_hqex Bv_027650_tcfp Bv5_112580_jsaz Bv_023791z2017 Bv_030440_qjqd Bv_036231z5445 Bv_040901z7647 Bv8_191160_aguf Bv6_136540_wszu Bv7_177391z2633 Bv9_223790_wrxz Bv_026491z2553 Bv8_189620_yqgj Bv8_184920_tnoi
Bv_011560_xfpu Bv_024571z2132 Bv_033821z4574 Bv9_216090_aahd Bv8_197360_smmk Bv8_198200_ajgc Bv_040781z7581 Bv2_036530_usau Bv_021951z1619 Bv3_069550_sijd Bv_028831z3089 Bv_030921z3677 Bv_040161z7246 Bv_042071z8378 Bv1_013980_fgzg Bv7_161410_zzeq Bv7_162530_xkdp Bv5_107550_mfas Bv2_045810_dazw Bv4_094210_gjoj Bv_036261z5470 Bv5_119790_pora Bv_040391z7372 Bv_043041z9214 Bv6_135620_ncyn
Bv6_156440_zmxd Bv8_198080_adqq Bv6_152170_szfq Bv_021531z1535 Bv_037071z5813 Bv_021461z1521 Bv3_056910_oacn Bv_042511z8755 Bv_020651z1398 Bv9_206060_tsna Bv7_178850_ydce Bv2_031830_jdrx Bv8_199350_jxsf Bv7_180030_xdyq Bv8_188641z2847 Bv_036411z5531 Bv8_193701z2930 Bv_038311z6365 Bv2_035180_exdm Bv6_129430_jcsf Bv5_109810_yqog Bv_033061z4313 Bv_040581z7485 Bv5_115510_maqe Bv2_046170_pajf
Bv_034951z4941 Bv_021291z1505 Bv7_166400_sugn Bv_042421z8649 Bv_042281z8572 Bv9_209381z3195 Bv3_057210_exji Bv1_018120_cdad Bv8_183640_szyh Bv6_132570_ftxw Bv_042381z8631 Bv3_069180_mejd Bv7_160400_atqc Bv_041601z8031 Bv_002471z80 Bv5_123660_gtjs Bv5_116880_kyki Bv6_143730_mggd Bv_030381z3533 Bv7_161080_wxsr Bv2_040371z552 Bv_033521z4483 Bv4_086551z1085 Bv6_143460_onff Bv_041541z8010
Bv8_192930_jdmz Bv5_119221z1656 Bv_028911z3117 Bv6_143830_chfx Bv7_179830_ytkf Bv_019801z1271 Bv2_040730_krzq Bv_018490_mnoj Bv6_151790_epnc Bv_040111z7206 Bv_005491z165 Bv_011880_csza Bv8_197920_ekmt Bv8_187941z2806 Bv3_060190_wrkx Bv3_049310_eccy Bv4_078530_skuh Bv4_081861z981 Bv4_077970_qxuj Bv7_161950_whtf Bv_037021z5773 Bv2_041850_qzoe Bv2_046140_kmmx Bv3_065240_ixjq Bv_037451z5974
Bv2_038551z492 Bv_035041z4986 Bv3_055890_dxrz Bv_028681z3038 Bv8_188100_npza Bv_007650_rpwg Bv2_028520_soro Bv_021800_tndw Bv_014621z481 Bv1_009360_unoc Bv3_058890_inpc Bv4_092580_ogsa Bv_018771z999 Bv_024891z2221 Bv2_029670_gtkk Bv9_212421z3278 Bv3_065980_aghz Bv3_070031z907 Bv_036591z5588 Bv_042881z9069 Bv9_216910_wrzw Bv_032291z4041 Bv_035870_xddi Bv3_061090_kagi Bv2_044750_qzjg
Bv_030351z3515 Bv1_013760_gxde Bv6_128810_fjft Bv_014890_rzso Bv8_195760_hkif Bv_027071z2684 Bv_042011z8333 Bv_042711z8917 Bv_042571z8807 Bv9_218980_qdaa Bv5_118080_nhgi Bv5_124230_dppk Bv3_055820_cofs Bv8_201240_kgsx Bv_030861z3649 Bv2_027920_gfoe Bv9_204490_pnoh Bv_031101z3722 Bv_021151z1472 Bv5_118020_mmfg Bv6_131370_hjwf Bv_016201z566 Bv4_080760_ypen Bv_037991z6205 Bv_023441z1944
Bv5_112150_xxfh Bv_017250_ifes Bv3_051010_swoz Bv4_079410_tjnk Bv_038511z6476 Bv5_101970_hwgj Bv4_087391z1114 Bv2_040990_khce Bv_020951z1440 Bv_037161z5855 Bv6_154320_zzdw Bv9_219920_aoqn Bv_032811z4219 Bv_041411z7922 Bv_028690_ofeh Bv3_063190_kxog Bv7_175150_yuax Bv_022701z1782 Bv_035801z5258 Bv5_127070_crpg Bv_042661z8867 Bv_037341z5907 Bv1_022370_nqrd Bv_033931z4613 Bv1_004150_qicq
Bv_003240_ttcu Bv9_225420_usqm Bv3_067080_znum Bv3_070240_ynug Bv9_223550_phou Bv_036141z5400 Bv8_192351z2919 Bv3_062230_cnqt Bv4_086550_hiqq Bv3_053810_xzmt Bv7_164500_ktip Bv_037701z6073 Bv_017190_rxhh Bv2_036930_rjpn Bv7_171970_nchd Bv7_175440_rkpj Bv_032441z4085 Bv1_022180_idkw Bv_035731z5231 Bv8_193240_qcgw Bv7_164801z2440 Bv_041041z7690 Bv_038861z6606 Bv9_210680_rscm Bv1_021060_naid

Regulon: Bv1_000090_pnxw targets
